One subsystem of EMBL GEMs Bacillus humi DSM 16318, a genome-scale metabolic model of Bacillus humi DSM 16318: 5 reactions and 7 genes.
The model file names no subsystems; reactions are grouped by the subsystem or pathway that their identifiers have in BiGG, VMH, KEGG or MetaCyc, so a group may be only a fragment of its pathway.

- Dihydroxyacetone phosphate => Methylglyoxal + Phosphate in the cytosol. Methylglyoxal synthase (EC 4.2.3.3), encoded by WP_057997395.1 or WP_057998517.1 (can also be spontaneous).
- H+ + Methylglyoxal + NADPH => Acetol + NADP+ in the cytosol. Aldose reductase (methylglyoxal) (EC 1.1.1.-), encoded by WP_057997514.1 or WP_057997861.1.
- H+ + Methylglyoxal + NADH => D-Lactaldehyde + NAD+ in the cytosol. D-Lactaldehyde:NAD+ 1-oxidoreductase (EC 1.1.1.79), encoded by WP_057999954.1.
- Reduced glutathione + Methylglyoxal => (R)-S-Lactoylglutathione in the cytosol. Lactoylglutathione lyase (EC 4.4.1.5), encoded by WP_057999870.1.
- H2O + (R)-S-Lactoylglutathione => Reduced glutathione + H+ + D-Lactate in the cytosol. Hydroxyacylglutathione hydrolase (EC 3.1.2.6), encoded by WP_057998772.1.

Subsystem: Methylglyoxal Metabolism